RNA processing > organelle machinery > pre-mRNA splicing > mitochondrial RNA splicing > group-II intron splicing
Brassica oleracea, MapMan bin assignment (PLAZA 5.0)

Identifier: 16.11.4.2.1
Parent bin: RNA processing > organelle machinery > pre-mRNA splicing > mitochondrial RNA splicing
Child terms with annotated genes: RNA processing > organelle machinery > pre-mRNA splicing > mitochondrial RNA splicing > group-II intron splicing > maturase (MatR) (2); RNA processing > organelle machinery > pre-mRNA splicing > mitochondrial RNA splicing > group-II intron splicing > splicing factor (MISF26) (1); RNA processing > organelle machinery > pre-mRNA splicing > mitochondrial RNA splicing > group-II intron splicing > splicing factor (MISF68) (1); RNA processing > organelle machinery > pre-mRNA splicing > mitochondrial RNA splicing > group-II intron splicing > splicing factor (MISF74) (1); RNA processing > organelle machinery > pre-mRNA splicing > mitochondrial RNA splicing > group-II intron splicing > type-I splicing factor (nMAT1/2) (2); RNA processing > organelle machinery > pre-mRNA splicing > mitochondrial RNA splicing > group-II intron splicing > type-II splicing factor (nMAT3/4) (2); RNA processing > organelle machinery > pre-mRNA splicing > mitochondrial RNA splicing > group-II intron splicing > RNA helicase (PMH) (2); RNA processing > organelle machinery > pre-mRNA splicing > mitochondrial RNA splicing > group-II intron splicing > splicing factor (mTERF) (1); RNA processing > organelle machinery > pre-mRNA splicing > mitochondrial RNA splicing > group-II intron splicing > trans-splicing factor (OTP43) (1); RNA processing > organelle machinery > pre-mRNA splicing > mitochondrial RNA splicing > group-II intron splicing > splicing factor (WTF9) (1); RNA processing > organelle machinery > pre-mRNA splicing > mitochondrial RNA splicing > group-II intron splicing > splicing factor (mCSF) (2); RNA processing > organelle machinery > pre-mRNA splicing > mitochondrial RNA splicing > group-II intron splicing > splicing factor (mPTH) (1)

RNA processing > organelle machinery > pre-mRNA splicing > mitochondrial RNA splicing > group-II intron splicing > maturase (MatR) (2):
BolSC28t60329H BolSC28t60433H

RNA processing > organelle machinery > pre-mRNA splicing > mitochondrial RNA splicing > group-II intron splicing > splicing factor (MISF26) (1):
- BolC2t08326H

RNA processing > organelle machinery > pre-mRNA splicing > mitochondrial RNA splicing > group-II intron splicing > splicing factor (MISF68) (1):
BolC3t17083H

RNA processing > organelle machinery > pre-mRNA splicing > mitochondrial RNA splicing > group-II intron splicing > splicing factor (MISF74) (1):
- BolC1t03066H

RNA processing > organelle machinery > pre-mRNA splicing > mitochondrial RNA splicing > group-II intron splicing > type-I splicing factor (nMAT1/2) (2):
BolC5t31597H, BolC7t43592H

RNA processing > organelle machinery > pre-mRNA splicing > mitochondrial RNA splicing > group-II intron splicing > type-II splicing factor (nMAT3/4) (2):
- BolC6t39880H
- BolC9t60016H

RNA processing > organelle machinery > pre-mRNA splicing > mitochondrial RNA splicing > group-II intron splicing > RNA helicase (PMH) (2):
- BolC1t04150H
- BolC5t32847H

RNA processing > organelle machinery > pre-mRNA splicing > mitochondrial RNA splicing > group-II intron splicing > splicing factor (mTERF) (1):
- BolC4t22125H

RNA processing > organelle machinery > pre-mRNA splicing > mitochondrial RNA splicing > group-II intron splicing > trans-splicing factor (OTP43) (1):
BolC6t39928H

RNA processing > organelle machinery > pre-mRNA splicing > mitochondrial RNA splicing > group-II intron splicing > splicing factor (WTF9) (1):
BolC4t28207H

RNA processing > organelle machinery > pre-mRNA splicing > mitochondrial RNA splicing > group-II intron splicing > splicing factor (mCSF) (2):
BolC2t07755H BolC9t52957H

RNA processing > organelle machinery > pre-mRNA splicing > mitochondrial RNA splicing > group-II intron splicing > splicing factor (mPTH) (1):
BolC1t03063H
